RNA processing > organelle machinery > RNA modification > C-to-U RNA editing > PPR-type RNA editing factor activities > RNA editing factor (DEK36)
Cucumis sativus, MapMan bin assignment (MapMan store resource 536)

Identifier: 16.6.2.2.4.36
Parent bin: RNA processing > organelle machinery > RNA modification > C-to-U RNA editing > PPR-type RNA editing factor activities

Genes assigned to this bin (1):
- csav3_1g037690
